Acarbose and validamycin biosynthesis - Rhizobium brockwellii
KEGG pathway rbw00525
Organism: Rhizobium brockwellii (Prokaryotes > Bacteria > Alphaproteobacteria > Rhizobium)
Projected from a reference pathway through KEGG orthologs, so not all of it need apply to this organism.
Class: Metabolism > Biosynthesis of other secondary metabolites

Reactions
  D-Glucose 1-phosphate => dTDP-glucose. dTTP + D-Glucose 1-phosphate <=> Diphosphate + dTDP-glucose (R02328, EC 2.7.7.24). Catalysed by glucose-1-phosphate thymidylyltransferase: rfbA (RLCC275e_06400).
  dTDP-glucose => dTDP-4-oxo-6-deoxy-D-glucose. dTDP-glucose <=> dTDP-4-oxo-6-deoxy-D-glucose + H2O (R06513, EC 4.2.1.46). Catalysed by dTDP-glucose 4,6-dehydratase: rfbB (RLCC275e_06410).

Compounds on the reference map, across all species
D-Glucose 1-phosphate; dTDP-glucose; dTDP-4-amino-4,6-dideoxy-D-glucose; Acarbose; dTDP-4-oxo-6-deoxy-D-glucose; Validamycin A; 2-epi-5-epi-Valiolone; 2-epi-5-epi-Valiolone 7-phosphate; 5-epi-Valiolone 7-phosphate; 5-epi-Valiolone; 2-Keto-5-epi-valiolone; Valienone; Valienone 7-phosphate; Salbostatin; Cetoniacytone A; Validoxylamine A; alpha-D-Sedoheptulopyranose 7-phosphate; Acarbose 7IV-phosphate; 5-epi-Valiolol 7-phosphate; 1-epi-Valienol 7-phosphate; 1,7-Diphospho-1-epi-valienol; NDP-1-epi-valienol 7-phosphate; dTDP-acarviose-7-phosphate; 1-epi-Valienol 1-phosphate; NDP-1-epi-valienol; Salbostatin 6'-phosphate; Validamine 7-phosphate; Validone 7-phosphate; Validoxylamine A 7'-phosphate; 2-Amino-5-epi-valiolone; 2-Aminovalienone; Cetoniacytone B; Validamycin B; Valienol 1-phosphate; GDP-valienol; Valienol 7-phosphate

Related pathways
  Pentose phosphate pathway; Amino sugar and nucleotide sugar metabolism
